# Biotin metabolism - Deinococcus proteolyticus
KEGG pathway dpt00780
Organism: Deinococcus proteolyticus (Prokaryotes > Bacteria > Deinococcota > Deinococcus)
Derived from the reference map by orthology, which does not show that the pathway is active here.
Class: Metabolism > Metabolism of cofactors and vitamins

Biotin (vitamin H or vitamin B7) is the essential cofactor of biotin-dependent carboxylases, such as pyruvate carboxylase and acetyl-CoA carboxylase. Mammals cannot synthesize biotin, while in bacteria, fungi, and plants it is synthesized from pimelate thioester through different pathways. In E. coli and many organisms, pimelate thioester is derived from malonyl-ACP. The pathway starts with the methylation to malonyl-ACP methyl ester, followed by the fatty acid chain elongation cycle to form pimeloyl-ACP methyl ester, which is then demethylated to form pimeloyl-ACP. Pimeloyl-ACP is converted to biotin through the final four steps in the biotin bicyclic ring assembly, which are conserved among biotin-producing organisms. In B. subtilis, biotin is derived from pimeloyl-ACP formed by oxidative cleavage of long-chain acyl-ACPs. Some bacteria synthesize biotin from pimeloyl-CoA derived from pimelate. Biotin is covalently attached to biotin-dependent carboxylase by biotin protein ligase, also known as holocarboxylase synthase in mammals, to form an active holocarboxylase. After degradation of the biotinylated carboxylase into biocytin, it is further degraded by biotinidase to release free biotin, which is recycled in holocarboxylase synthesis. Biotin is catabolized by beta-oxidation of the valeric acid side chain or oxidation of sulfur in the heterocyclic ring.

Pimeloyl-ACP biosynthesis, BioC-BioH pathway, malonyl-ACP => pimeloyl-ACP (module M00572, partly present):
(1) Malonyl-[acyl-carrier protein] => Malonyl-[acp] methyl ester. Reaction R09543. No gene is listed for this step.
(2) Malonyl-[acp] methyl ester => 3-Ketoglutaryl-[acp] methyl ester. Malonyl-[acp] methyl ester + Malonyl-[acyl-carrier protein] <=> 3-Ketoglutaryl-[acp] methyl ester + CO2 + Acyl-carrier protein (R10115, EC 2.3.1.179). Catalysed by 3-oxoacyl-[acyl-carrier-protein] synthase II: Deipr_1795.
(3) 3-Ketoglutaryl-[acp] methyl ester => 3-Hydroxyglutaryl-[acp] methyl ester. 3-Ketoglutaryl-[acp] methyl ester + NADPH + H+ <=> 3-Hydroxyglutaryl-[acp] methyl ester + NADP+ (R10116, EC 1.1.1.100). Catalysed by 3-oxoacyl-[acyl-carrier protein] reductase: Deipr_1797, Deipr_0787, Deipr_2662, Deipr_2219.
(4) 3-Hydroxyglutaryl-[acp] methyl ester => Enoylglutaryl-[acp] methyl ester. 3-Hydroxyglutaryl-[acp] methyl ester <=> Enoylglutaryl-[acp] methyl ester + H2O (R10117, EC 4.2.1.59). Catalysed by 3-hydroxyacyl-[acyl-carrier-protein] dehydratase: Deipr_0543.
(5) Enoylglutaryl-[acp] methyl ester => Glutaryl-[acp] methyl ester. Enoylglutaryl-[acp] methyl ester + NADPH + H+ <=> Glutaryl-[acp] methyl ester + NADP+ (R10118, EC 1.3.1.10). Catalysed by enoyl-[acyl-carrier protein] reductase I: Deipr_1317.
(6) Glutaryl-[acp] methyl ester => 3-Ketopimeloyl-[acp] methyl ester. Glutaryl-[acp] methyl ester + Malonyl-[acyl-carrier protein] <=> 3-Ketopimeloyl-[acp] methyl ester + CO2 + Acyl-carrier protein (R10119, EC 2.3.1.179). Catalysed by 3-oxoacyl-[acyl-carrier-protein] synthase II: Deipr_1795.
(7) 3-Ketopimeloyl-[acp] methyl ester => 3-Hydroxypimeloyl-[acp] methyl ester. 3-Ketopimeloyl-[acp] methyl ester + NADPH + H+ <=> 3-Hydroxypimeloyl-[acp] methyl ester + NADP+ (R10120, EC 1.1.1.100). Catalysed by 3-oxoacyl-[acyl-carrier protein] reductase: Deipr_1797, Deipr_0787, Deipr_2662, Deipr_2219.
(8) 3-Hydroxypimeloyl-[acp] methyl ester => Enoylpimeloyl-[acp] methyl ester. 3-Hydroxypimeloyl-[acp] methyl ester <=> Enoylpimeloyl-[acp] methyl ester + H2O (R10121, EC 4.2.1.59). Catalysed by 3-hydroxyacyl-[acyl-carrier-protein] dehydratase: Deipr_0543.
(9) Enoylpimeloyl-[acp] methyl ester => Pimeloyl-[acyl-carrier protein] methyl ester. Enoylpimeloyl-[acp] methyl ester + NADPH + H+ <=> Pimeloyl-[acyl-carrier protein] methyl ester + NADP+ (R10122, EC 1.3.1.10). Catalysed by enoyl-[acyl-carrier protein] reductase I: Deipr_1317.
(10) Pimeloyl-[acyl-carrier protein] methyl ester => Pimeloyl-[acyl-carrier protein]. Reaction R09725. No gene is listed for this step.

Further reactions:
Biotin => Biotinyl-5'-AMP. ATP + Biotin <=> Diphosphate + Biotinyl-5'-AMP (R01074, EC 6.3.4.15). Catalysed by BirA family transcriptional regulator, biotin operon repressor / biotin---[acetyl-CoA-carboxylase] ligase: Deipr_1245.
Biotinyl-5'-AMP => Holo-[carboxylase]. Biotinyl-5'-AMP + Apo-[carboxylase] <=> AMP + Holo-[carboxylase] (R05145, EC 6.3.4.15). Catalysed by BirA family transcriptional regulator, biotin operon repressor / biotin---[acetyl-CoA-carboxylase] ligase: Deipr_1245.

Compounds on the reference map, across all species:
L-Lysine; Urea; Biotin; 7,8-Diaminononanoate; Pimeloyl-CoA; 8-Amino-7-oxononanoate; Malonyl-[acyl-carrier protein]; Biotinyl-CoA; Dethiobiotin; Pimelate; Biocytin; Biotinyl-5'-AMP; Holo-[carboxylase]; Malonyl-[acp] methyl ester; Pimeloyl-[acyl-carrier protein]; Pimeloyl-[acyl-carrier protein] methyl ester; 3-Ketoglutaryl-[acp] methyl ester; 3-Hydroxyglutaryl-[acp] methyl ester; Enoylglutaryl-[acp] methyl ester; Glutaryl-[acp] methyl ester; 3-Ketopimeloyl-[acp] methyl ester; 3-Hydroxypimeloyl-[acp] methyl ester; Enoylpimeloyl-[acp] methyl ester; Bisnorbiotin; Tetranorbiotin; Biotin sulfoxide; Biotin sulfone; Long-chain acyl-[acyl-carrier protein]
